Organism: Marinomonas aquimarina. Proteins placed by automatic annotation (unreviewed entries).

Sub-pathway: phosphatidylglycerol from CDP-diacylglycerol
Step 2 of 2: phosphatidylglycerophosphatase (EC 3.1.3.27). Genes: pgpA (MAQ5080_01558, A0A1A8TBF8)
  a 1,2-diacyl-sn-glycero-3-phospho-(1'-sn-glycero-3'-phosphate) + H2O = a 1,2-diacyl-sn-glycero-3-phospho-(1'-sn-glycerol) + phosphate [RHEA:33751]

Pathway: phosphatidylglycerol biosynthesis (phospholipid metabolism) in Marinomonas aquimarina.
